UDP-N-acetyl-alpha-D-glucosamine biosynthesis in Acrocephalus arundinaceus

Class: Nucleotide-sugar biosynthesis. Proteins placed by automatic annotation (unreviewed entries).

Sub-pathway: N-acetyl-alpha-D-glucosamine 1-phosphate from alpha-D-glucosamine 6-phosphate (route I)
Step 1 of 2: glucosamine-phosphate N-acetyltransferase (EC 2.3.1.4). Genes: Gnpnat1 (ACRARU_R12769, A0A7K7PX88)
  D-glucosamine 6-phosphate + acetyl-CoA = N-acetyl-D-glucosamine 6-phosphate + CoA + H(+) [RHEA:10292]
Step 2 of 2: phosphoacetylglucosamine mutase (EC 5.4.2.3). Genes: Pgm3 (ACRARU_R12050, A0A7K7P5K6)
  N-acetyl-alpha-D-glucosamine 1-phosphate = N-acetyl-D-glucosamine 6-phosphate [RHEA:23804]

Sub-pathway: alpha-D-glucosamine 6-phosphate from D-fructose 6-phosphate
Step 1 of 1: glutamine--fructose-6-phosphate transaminase (isomerizing) (EC 2.6.1.16). Genes: Gfpt1 (ACRARU_R11149, A0A7K7PRT2)
  D-fructose 6-phosphate + L-glutamine = D-glucosamine 6-phosphate + L-glutamate [RHEA:13237]
